Propanoate metabolism in Collinsella aerofaciens ERR2230102
Subsystem of AGORA2 Collinsella aerofaciens ERR2230102, a genome-scale metabolic model of Collinsella aerofaciens ERR2230102, version 2.01. It holds 3 reactions and 5 genes.

1. 2-Oxobutanoate formate lyase (OBTFL), EC 2.3.1.54
   2-Oxobutanoate + CoA → Formate + Propanoyl-CoA  (cytosol)
   Genes: ERR2230102.contigs.RAST.CDS.1661 or ERR2230102.contigs.RAST.CDS.1660

2. Phosphate acetyltransferase (PTA2), EC 2.3.1.8
   phosphate + Propanoyl-CoA → CoA + Propanoyl phosphate  (cytosol)
   Genes: ERR2230102.contigs.RAST.CDS.211

3. Propionate kinase (PPAKr), EC 2.7.2.1
   ADP + Propanoyl phosphate ⇌ ATP + Propionate  (cytosol)
   Genes: ERR2230102.contigs.RAST.CDS.213 or ERR2230102.contigs.RAST.CDS.212